Pathway: Protein export - Penicillium psychrofluorescens
KEGG pathway ppsf03060
Organism: Penicillium psychrofluorescens (Eukaryotes > Fungi > Ascomycetes > Eurotiomycetes)
Derived from the reference map by orthology, which does not show that the pathway is active here.
Only part of this genome's gene assignments is listed here.
Class: Genetic Information Processing > Folding, sorting and degradation

The protein export is the active transport of proteins from the cytoplasm to the exterior of the cell, or to the periplasmic compartment in Gram-negative bacteria. The sec dependent pathway is the general protein export system that transports newly synthesized proteins into or across the cell membrane. The translocation channel is formed from a conserved trimeric membrane protein complex, called the Sec61/SecY complex. The twin-arginine translocation (Tat) pathway is another protein transport system that transports folded proteins in bacteria, archaea, and chloroplasts. Many Tat systems comprise three functionally different membrane proteins, TatA, TatB, and TatC, but TatA and TatE seem to have overlapping functions, with TatA having by far the more important role.

## Genes
  PFLUO_LOCUS6734 (300792823): arsenite/tail-anchored protein-transporting ATPase [K01551; EC 7.3.2.7, 7.3.-.-]
  PFLUO_LOCUS507 (300790975): signal recognition particle subunit SRP14 [K03104]
  PFLUO_LOCUS1269 (300786752): signal recognition particle subunit SRP19 [K03105]
  PFLUO_LOCUS5600 (300791564): signal recognition particle subunit SRP54 [K03106; EC 3.6.5.4]
  PFLUO_LOCUS7011 (300793132): signal recognition particle subunit SRP68 [K03107]
  PFLUO_LOCUS6653 (300792733): signal recognition particle subunit SRP72 [K03108]
  PFLUO_LOCUS5577 (300791537): YidC/Oxa1 family membrane protein insertase [K03217]
  PFLUO_LOCUS7230 (300793375): protein transport protein SEC61 subunit beta [K09481]
  bipA (300790589): endoplasmic reticulum chaperone BiP [K09490; EC 5.6.1.10]
  PFLUO_LOCUS76 (300793784): endoplasmic reticulum chaperone BiP [K09490; EC 5.6.1.10]
  PFLUO_LOCUS1060 (300786521): translocation protein SEC63 [K09540]
  PFLUO_LOCUS5014 (300790914): mitochondrial inner membrane protease subunit 1 [K09647; EC 3.4.21.-]
  PFLUO_LOCUS2142 (300787723): mitochondrial inner membrane protease subunit 2 [K09648; EC 3.4.21.-]
  PFLUO_LOCUS6255 (300792291): protein transport protein SEC61 subunit alpha [K10956]
  PFLUO_LOCUS9179 (300795539): signal recognition particle receptor subunit beta [K12272]
  PFLUO_LOCUS4103 (300789902): translocation protein SEC62 [K12275]
  PFLUO_LOCUS8390 (300794663): signal peptidase complex subunit 1 [K12946; EC 3.4.-.-]
  PFLUO_LOCUS3152 (300788845): signal recognition particle receptor subunit alpha [K13431]
  PFLUO_LOCUS7693 (300793888): small glutamine-rich tetratricopeptide repeat-containing protein alpha [K16365]
  PFLUO_LOCUS3102 (300788790): Golgi to ER traffic protein 4 [K23387]
  PFLUO_LOCUS9452 (300795843): SRP-independent targeting protein 2 [K27164]
